# Chromatin organisation > nucleosome remodeling > SWI/SNF chromatin remodeling complexes > core modules > component BSH

Organism: Trochodendron aralioides
Source: MapMan bin assignment (PLAZA 5.0)

Genes assigned to this bin (2):
- TAR362G1307
- TAR365G1184

Identifier: 12.4.1.1.5
Parent bin: Chromatin organisation > nucleosome remodeling > SWI/SNF chromatin remodeling complexes > core modules
